Organism: Acer truncatum
Source: MapMan bin assignment (PLAZA 5.0)

Genes assigned to this bin (3):
- Atru.chr8.2524_Atru.chr8.2525
- Atru.chr11.2388_Atru.chr11.2389
- Atru.chr4.2779

MapMan bin: External stimuli response > pathogen > pattern-triggered immunity (PTI) network > fungal elicitor response > protein kinase (PBL27/RLCK185)
Identifier: 26.9.1.2.3
Parent bin: External stimuli response > pathogen > pattern-triggered immunity (PTI) network > fungal elicitor response
